Protein biosynthesis > organelle machinery > plastidial ribosome > small ribosomal subunit proteome > component psPSRP2
Lotus japonicus, MapMan bin assignment (PLAZA 5.0)

Identifier: 17.7.2.2.22
Parent bin: Protein biosynthesis > organelle machinery > plastidial ribosome > small ribosomal subunit proteome

Genes assigned to this bin (1):
- Lj3g0022647
